L-methionine biosynthesis via de novo pathway in Aurantiacibacter arachoides

Class: Amino-acid biosynthesis. Proteins placed by automatic annotation (unreviewed entries).

Sub-pathway: L-homocysteine from O-succinyl-L-homoserine
Step 1 of 1. Genes: metZ (GRI62_03645, A0A844ZZM2)
  O-succinyl-L-homoserine + hydrogen sulfide = L-homocysteine + succinate [RHEA:27826]

Sub-pathway: L-homoserine from L-aspartate
Step 1 of 3: aspartate kinase (EC 2.7.2.4). Genes: GRI62_00665 (A0A844ZZF7)
  L-aspartate + ATP = 4-phospho-L-aspartate + ADP [RHEA:23776]
Step 2 of 3: aspartate-semialdehyde dehydrogenase (EC 1.2.1.11). Genes: asd (GRI62_07515, A0A844ZZ54)
  L-aspartate 4-semialdehyde + phosphate + NADP(+) = 4-phospho-L-aspartate + NADPH + H(+) [RHEA:24284]

Sub-pathway: L-methionine from L-homocysteine (MetH route)
Step 1 of 1: methionine synthase (EC 2.1.1.13). Genes: metH (GRI62_07825, A0A845A239)
  (6S)-5-methyl-5,6,7,8-tetrahydrofolate + L-homocysteine = (6S)-5,6,7,8-tetrahydrofolate + L-methionine [RHEA:11172]

Sub-pathway: O-acetyl-L-homoserine from L-homoserine
Step 1 of 1: homoserine O-acetyltransferase (EC 2.3.1.31). Genes: metXA (GRI62_12180, A0A845A3R7)
  L-homoserine + acetyl-CoA = O-acetyl-L-homoserine + CoA [RHEA:13701]

Not placed at a step:
Other members. Genes: GRI62_13175 (A0A845A4F0)
